AGORA2 Cutibacterium acnes PA 12 1 R1, a genome-scale metabolic model of Cutibacterium acnes PA 12 1 R1: subsystems with one or two reactions

Butanoate metabolism
- crotonoyl-CoA(4-) + H+ + NADH <-> Butanoyl-CoA + NAD+ in the cytosol. acyl-CoA dehydrogenase (butanoyl-CoA) (EC 1.3.8.1), encoded by Cutibacterium_acnes_PA_12_1_R1__.RAST.CDS.2250.
- (R)-Acetoin + CoA + NAD+ <-> Acetaldehyde + Acetyl-CoA + H+ + NADH in the cytosol. acetoin dehydrogenase complex (EC 2.3.1.190), no gene assigned.

Fatty acid oxidation
- acyl carrier protein + Acetyl-CoA <-> Acetyl-ACP + CoA in the cytosol. Acetyl Coenzyme A Acp Transacylase (EC 2.3.1.38), encoded by Cutibacterium_acnes_PA_12_1_R1__.RAST.CDS.1019 and Cutibacterium_acnes_PA_12_1_R1__.RAST.CDS.1021.
- acyl carrier protein + Malonyl-CoA <-> CoA + Malonyl-[acyl-carrier protein] in the cytosol. Malonyl Coenzyme A-Acp Transacylase (EC 2.3.1.85), encoded by Cutibacterium_acnes_PA_12_1_R1__.RAST.CDS.1022.

Plant polysaccharide degradation
- Arabinotriose + 2 H2O -> 3 L-arabinose in the extracellular space. arabinotriose arabinosidase (EC 3.2.1.55), encoded by Cutibacterium_acnes_PA_12_1_R1__.RAST.CDS.2351.

Nucleotide sugar metabolism
- dTTP + D-Glucose 1-phosphate + H+ -> dTDP-glucose(2-) + Diphosphate in the cytosol. Glucose-1-Phosphate Thymidylyltransferase (EC 2.7.7.24), encoded by Cutibacterium_acnes_PA_12_1_R1__.RAST.CDS.2331.

tRNA Charging
- L-Glutamyl-tRNA(Glu) + H+ + NADPH -> L-Glutamate 1-semialdehyde + NADP+ + tRNA (Glu) in the cytosol. glutamyl-tRNA reductase (EC 1.2.1.70), encoded by Cutibacterium_acnes_PA_12_1_R1__.RAST.CDS.332.
- ATP + L-glutamate + tRNA (Glu) -> AMP + L-Glutamyl-tRNA(Glu) + Diphosphate in the cytosol. Glutamyl-tRNA synthetase (EC 6.1.1.17), encoded by Cutibacterium_acnes_PA_12_1_R1__.RAST.CDS.1898.

Tetrahydrobiopterin metabolism
- GTP + H2O -> 7,8-dihydroneopterin 3-triphosphate(4-) + Formate + H+ in the cytosol. GTP Cyclohydrolase I (EC 3.5.4.16), encoded by Cutibacterium_acnes_PA_12_1_R1__.RAST.CDS.290.

Miscellaneous
- CO2 + H2O <-> H+ + Bicarbonate in the cytosol. Carboxylic Acid Dissociation (EC 4.2.1.1), no gene assigned.

Squalene and cholesterol synthesis
- Isopentenyl diphosphate <-> Dimethylallyl diphosphate in the cytosol. Isopentenyl-Diphosphate D-Isomerase (EC 5.3.3.2), encoded by Cutibacterium_acnes_PA_12_1_R1__.RAST.CDS.2140.

Nitrogen metabolism
- Menaquinol 8 [cytosol] + 2 Nitric oxide [extracellular space] <-> H2O [extracellular space] + Menaquinone 8 [cytosol] + Nitrous oxide [extracellular space]. Nitrous-oxide:(acceptor) oxidoreductase (NO-forming) (EC 1.7.2.5), encoded by Cutibacterium_acnes_PA_12_1_R1__.RAST.CDS.2008.

Oxidative phosphorylation
- H2O + Diphosphate -> H+ + 2 phosphate in the cytosol. Inorganic Diphosphatase (EC 3.6.1.1), encoded by Cutibacterium_acnes_PA_12_1_R1__.RAST.CDS.285.

Others
- NADP+ + Protein dithiol <-> H+ + NADPH + Protein disulfide in the cytosol. NADPH protein-disulfide oxidoreductase, encoded by Cutibacterium_acnes_PA_12_1_R1__.RAST.CDS.824 or Cutibacterium_acnes_PA_12_1_R1__.RAST.CDS.2302 or Cutibacterium_acnes_PA_12_1_R1__.RAST.CDS.1686 or Cutibacterium_acnes_PA_12_1_R1__.RAST.CDS.1811 or Cutibacterium_acnes_PA_12_1_R1__.RAST.CDS.1563 or Cutibacterium_acnes_PA_12_1_R1__.RAST.CDS.1590 or Cutibacterium_acnes_PA_12_1_R1__.RAST.CDS.2096 or Cutibacterium_acnes_PA_12_1_R1__.RAST.CDS.470 or Cutibacterium_acnes_PA_12_1_R1__.RAST.CDS.1896 or Cutibacterium_acnes_PA_12_1_R1__.RAST.CDS.2106.
- H2O + Peptide-L-methionine + Oxidized thioredoxin <-> Peptide-L-methionine (R)-S-oxide + Reduced thioredoxin in the cytosol. Peptide-methionine thioredoxin-disulfide S-oxidoreductase, encoded by Cutibacterium_acnes_PA_12_1_R1__.RAST.CDS.1106.

ROS detoxification
- Hydrogen peroxide + Reduced thioredoxin -> 2 H2O + Oxidized thioredoxin in the cytosol. hydrogen peroxide reductase (thioredoxin) (EC 1.11.1.7), encoded by Cutibacterium_acnes_PA_12_1_R1__.RAST.CDS.512 or Cutibacterium_acnes_PA_12_1_R1__.RAST.CDS.2357.
- 2 Hydrogen peroxide -> 2 H2O + O2 in the cytosol. Hydrogen-Peroxide:Hydrogen-Peroxide Oxidoreductase Ec:1.11.1.6, encoded by Cutibacterium_acnes_PA_12_1_R1__.RAST.CDS.106.

Sulfur metabolism
- H+ + NADPH + Oxidized thioredoxin <-> NADP+ + Reduced thioredoxin in the cytosol. Thioredoxin reductase (EC 1.8.1.9), encoded by Cutibacterium_acnes_PA_12_1_R1__.RAST.CDS.2352.